# Folate transport and metabolism - Kitasatospora albolonga
KEGG pathway kab04981
Organism: Kitasatospora albolonga (Prokaryotes > Bacteria > Actinomycetota > Kitasatospora)
Genes are placed on KEGG's reference pathway by orthology. The organism may not use every step.
Class: Organismal Systems > Digestive system

Genes
B7C62_13165: 5-formyltetrahydrofolate cyclo-ligase [K01934; EC 6.3.3.2]
B7C62_25760: serine hydroxymethyltransferase [K00600; EC 2.1.2.1]
B7C62_26425: serine hydroxymethyltransferase [K00600; EC 2.1.2.1]
B7C62_29140: homocysteine S-methyltransferase [K00547; EC 2.1.1.10]
B7C62_04950: methionine synthase [K00548; EC 2.1.1.13]
B7C62_31050: methionine synthase [K00548; EC 2.1.1.13]
